Hydrogen sulfide biosynthesis in Fictibacillus aquaticus

Class: Sulfur metabolism. Proteins placed by automatic annotation (unreviewed entries).

Sub-pathway: sulfite from sulfate
Step 1 of 3: sulfate adenylyltransferase (EC 2.7.7.4). Genes: sat (CGZ90_03805, A0A235FDP4)
  sulfate + ATP + H(+) = adenosine 5'-phosphosulfate + diphosphate [RHEA:18133]
Step 2 of 3: adenylyl-sulfate kinase (EC 2.7.1.25). Genes: cysC (CGZ90_03800, A0A235FCI3)
  adenosine 5'-phosphosulfate + ATP = 3'-phosphoadenylyl sulfate + ADP + H(+) [RHEA:24152]
